L-lysine degradation via saccharopine pathway in Aspergillus saccharolyticus JOP 1030-1

Class: Amino-acid degradation. Proteins placed by automatic annotation (unreviewed entries).

Other members. Genes: BP01DRAFT_349923 (A0A318Z8Q1)
